Cacng1
Organism: Mus musculus (translated from human by orthology)
Identifier: O70578
Protein name: Voltage-dependent calcium channel gamma-1 subunit

Regulation collected from pathway and interaction resources:
- Signalling regulators without a cited paper, each activates Cacng1: Cnr1 [Wang]
- Signalling regulators without a cited paper, each inhibits Cacng1: Stx1a [Wang]